# RNA biosynthesis > transcriptional regulation > transcription factor (HUA2)

Organism: Cardamine hirsuta
Source: MapMan bin assignment (PLAZA 5.0)

Genes assigned to this bin (3):
- CARHR173370
- CARHR190380
- CARHR204950

Identifier: 15.5.47
Parent bin: RNA biosynthesis > transcriptional regulation
